# Propanoate metabolism - Drosophila sechellia
KEGG pathway dse00640
Organism: Drosophila sechellia (Eukaryotes > Animals > Insects > Diptera)
Derived from the reference map by orthology, which does not show that the pathway is active here.
Class: Metabolism > Carbohydrate metabolism

Malonate semialdehyde pathway, propanoyl-CoA => acetyl-CoA (module M00013, complete in this genome):
1. Propanoyl-CoA <=> Propenoyl-CoA. Electron-transferring flavoprotein + Propanoyl-CoA <=> Reduced electron-transferring flavoprotein + Propenoyl-CoA (R04432, EC 1.3.8.1). Catalysed by butyryl-CoA dehydrogenase: 116801500, 6606716, 6619028, Arc42 (6621004).
2. Propenoyl-CoA <=> 3-Hydroxypropionyl-CoA. 3-Hydroxypropionyl-CoA <=> Propenoyl-CoA + H2O (R03045, EC 4.2.1.17). Catalysed by enoyl-CoA hydratase: Echs1 (6609058); enoyl-CoA hydratase / long-chain 3-hydroxyacyl-CoA dehydrogenase: Mtpalpha (6611826).
3. 3-Hydroxypropionyl-CoA => 3-Hydroxypropanoate. 3-Hydroxypropanoate + CoA <=> 3-Hydroxypropionyl-CoA + H2O (R03158, EC 3.1.2.4). Catalysed by 3-hydroxyisobutyryl-CoA hydrolase: Hibch (6606268).
4. 3-Hydroxypropanoate <=> 3-Oxopropanoate. 3-Hydroxypropanoate + NAD+ <=> 3-Oxopropanoate + NADH + H+ (R01608, EC 1.1.1.59). Catalysed by 3-hydroxyisobutyrate/3-hydroxypropionate dehydrogenase: 6609855.
5. 3-Oxopropanoate => Acetyl-CoA. 3-Oxopropanoate + CoA + NAD+ <=> Acetyl-CoA + CO2 + NADH + H+ (R00705, EC 1.2.1.18, 1.2.1.27). Catalysed by malonate-semialdehyde dehydrogenase (acetylating) / methylmalonate-semialdehyde dehydrogenase: 6615866. Alternatively: 3-Oxopropanoate + CoA + NADP+ <=> Acetyl-CoA + CO2 + NADPH + H+ (R00706, EC 1.2.1.18). Catalysed by malonate-semialdehyde dehydrogenase (acetylating) / methylmalonate-semialdehyde dehydrogenase: 6615866.

Further reactions:
- Propanoyl-CoA <=> Propionyladenylate. Propionyladenylate + CoA <=> AMP + Propanoyl-CoA (R00926, EC 6.2.1.1, 6.2.1.17). Catalysed by acetyl-CoA synthetase: AcCoAS (6616418); propionyl-CoA synthetase: 6607729.
- Propionyladenylate <=> Propanoate. ATP + Propanoate <=> Diphosphate + Propionyladenylate (R01354, EC 6.2.1.1, 6.2.1.17). Catalysed by acetyl-CoA synthetase: AcCoAS; propionyl-CoA synthetase: 6607729.
- Thiamin diphosphate + 2-Oxobutanoate => 2-(alpha-Hydroxypropyl)thiamine diphosphate. 2-Oxobutanoate + Thiamin diphosphate <=> 2-(alpha-Hydroxypropyl)thiamine diphosphate + CO2 (R10996, EC 1.2.4.4). Catalysed by 2-oxoisovalerate dehydrogenase E1 component subunit alpha: BckdhA (6607094); 2-oxoisovalerate dehydrogenase E1 component subunit beta: BckdhB (6620766).
- 2-(alpha-Hydroxypropyl)thiamine diphosphate + Enzyme N6-(lipoyl)lysine <=> Enzyme N6-(S-propyldihydrolipoyl)lysine + Thiamin diphosphate (R10997, EC 1.2.4.4). Catalysed by 2-oxoisovalerate dehydrogenase E1 component subunit alpha: BckdhA; 2-oxoisovalerate dehydrogenase E1 component subunit beta: BckdhB.
- Enzyme N6-(S-propyldihydrolipoyl)lysine => Enzyme N6-(dihydrolipoyl)lysine + Propanoyl-CoA. Propanoyl-CoA + Enzyme N6-(dihydrolipoyl)lysine <=> CoA + Enzyme N6-(S-propyldihydrolipoyl)lysine (R10998, EC 2.3.1.168). Catalysed by 2-oxoisovalerate dehydrogenase E2 component (dihydrolipoyl transacylase): Dbct (6619592).
- Enzyme N6-(dihydrolipoyl)lysine => Enzyme N6-(lipoyl)lysine. Enzyme N6-(dihydrolipoyl)lysine + NAD+ <=> Enzyme N6-(lipoyl)lysine + NADH + H+ (R07618, EC 1.8.1.4). Catalysed by dihydrolipoyl dehydrogenase: 6606140.
- beta-Alanine <=> 3-Oxopropanoate. beta-Alanine + 2-Oxoglutarate <=> 3-Oxopropanoate + L-Glutamate (R00908, EC 2.6.1.19). Catalysed by 4-aminobutyrate aminotransferase / (S)-3-amino-2-methylpropionate transaminase: Gabat (6619437).
- Acetyl-CoA => Malonyl-CoA. ATP + Acetyl-CoA + HCO3- <=> ADP + Orthophosphate + Malonyl-CoA (R00742, EC 6.4.1.2). Catalysed by acetyl-CoA carboxylase / biotin carboxylase 1: ACC (6608096).
- (S)-Methylmalonate semialdehyde => Propanoyl-CoA. (S)-Methylmalonate semialdehyde + CoA + NAD+ <=> Propanoyl-CoA + CO2 + NADH + H+ (R00935, EC 1.2.1.27). Catalysed by malonate-semialdehyde dehydrogenase (acetylating) / methylmalonate-semialdehyde dehydrogenase: 6615866.
- Succinate <=> Succinyl-CoA. GTP + Succinate + CoA <=> GDP + Orthophosphate + Succinyl-CoA (R00432, EC 6.2.1.4). Catalysed by succinyl-CoA synthetase alpha subunit: Scsalpha1 (6610664), Scsalpha2 (6619069); succinyl-CoA synthetase beta subunit: ScsbetaA (6607182), ScsbetaG (6610885).
- 2-Hydroxybutanoic acid <=> 2-Oxobutanoate. 2-Hydroxybutanoic acid + NAD+ <=> 2-Oxobutanoate + NADH + H+ (R01000, EC 1.1.1.27). Catalysed by L-lactate dehydrogenase: 6609029, Ldh (6611012).

Other genes on the map:
- ACOX1 (6609687): probable peroxisomal acyl-coenzyme
- Acox3 (6613625): peroxisomal acyl-coenzyme
- 6614674: peroxisomal acyl-coenzyme
- Acox57D-p (6615379): probable peroxisomal acyl-coenzyme
- Acox57D-d (6615380): probable peroxisomal acyl-coenzyme
- 6618942: probable peroxisomal acyl-coenzyme

Modules complete in this genome:
- Malonate semialdehyde pathway, propanoyl-CoA => acetyl-CoA (M00013)
